A KEGG organism pathway
Organism: Pseudoxanthomonas sp. SE1 (Prokaryotes > Bacteria > other Gammaproteobacteria > Pseudoxanthomonas)
Derived from the reference map by orthology, which does not show that the pathway is active here.
Only part of this genome's gene assignments is listed here.

Reaction sequence 1:
1) Sulfate <=> Adenylyl sulfate. ATP + Sulfate <=> Diphosphate + Adenylyl sulfate (R00529, EC 2.7.7.4). Catalysed by bifunctional enzyme CysN/CysC: cysN (OY559_16055); sulfate adenylyltransferase subunit 2: cysD (OY559_16060).
2) Adenylyl sulfate => 3'-Phosphoadenylyl sulfate. ATP + Adenylyl sulfate <=> ADP + 3'-Phosphoadenylyl sulfate (R00509, EC 2.7.1.25). Catalysed by bifunctional enzyme CysN/CysC: cysN.
3) 3'-Phosphoadenylyl sulfate => Sulfite. Thioredoxin + 3'-Phosphoadenylyl sulfate <=> Thioredoxin disulfide + Sulfite + Adenosine 3',5'-bisphosphate (R02021, EC 1.8.4.8). Catalysed by phosphoadenosine phosphosulfate reductase: OY559_16075.
4) Sulfite <=> Hydrogen sulfide. Hydrogen sulfide + 3 NADP+ + 3 H2O <=> Sulfite + 3 NADPH + 3 H+ (R00858, EC 1.8.1.2). Catalysed by sulfite reductase (NADPH) flavoprotein alpha-component: OY559_04565, OY559_16065; sulfite reductase (NADPH) hemoprotein beta-component: cysI (OY559_16070).

Further reactions:
3-(Methylthio)propanoyl-CoA => 3-(Methylthio)acryloyl-CoA. 3-(Methylthio)propanoyl-CoA + Acceptor <=> 3-(Methylthio)acryloyl-CoA + Reduced acceptor (R11130, EC 1.3.99.41). Catalysed by 3-(methylsulfanyl)propanoyl-CoA dehydrogenase: OY559_05105.
O-Acetyl-L-serine + Hydrogen sulfide => L-Cysteine. O-Acetyl-L-serine + Hydrogen sulfide <=> L-Cysteine + Acetate (R00897, EC 2.5.1.47). Catalysed by cysteine synthase: OY559_15535, cysK (OY559_16125).
3'-Phosphoadenylyl sulfate => Adenylyl sulfate. 3'-Phosphoadenylyl sulfate + H2O <=> Adenylyl sulfate + Orthophosphate (R00508, EC 3.1.3.7). Catalysed by 3'(2'), 5'-bisphosphate nucleotidase: cysQ (OY559_15395).
O-Succinyl-L-homoserine + Hydrogen sulfide => Succinate + L-Homocysteine. O-Succinyl-L-homoserine + Hydrogen sulfide <=> L-Homocysteine + Succinate (R01288, EC 2.5.1.48). Catalysed by cystathionine gamma-synthase: OY559_04185.
Hydrogen sulfide => Polysulfide. n Hydrogen sulfide + n Quinone <=> Polysulfide + n Hydroquinone (R10152, EC 1.8.5.4). Catalysed by sulfide:quinone oxidoreductase: OY559_07825, OY559_17445.
Thiosulfate => Sulfite. Thiosulfate + Cyanide ion <=> Sulfite + Thiocyanate (R01931, EC 2.8.1.1). Catalysed by thiosulfate/3-mercaptopyruvate sulfurtransferase: OY559_05820.
L-Homoserine => O-Succinyl-L-homoserine. Succinyl-CoA + L-Homoserine <=> CoA + O-Succinyl-L-homoserine (R01777, EC 2.3.1.46). Catalysed by homoserine O-acetyltransferase/O-succinyltransferase: OY559_04180, OY559_12340.

Other genes on the map:
OY559_14475: sulfate/molybdate ABC transporter ATP-binding protein [K02045; EC 7.3.2.3]
cysT (OY559_14485): sulfate/thiosulfate transport system permease protein [K02046]
OY559_14490: sulfate ABC transporter substrate-binding protein [K23163]

The pathway described above: Sulfur metabolism - Pseudoxanthomonas sp. SE1
KEGG pathway psse00920
Class: Metabolism > Energy metabolism

Sulfur is an essential element for life and the metabolism of organic sulfur compounds plays an important role in the global sulfur cycle. Sulfur occurs in various oxidation states ranging from +6 in sulfate to -2 in sulfide (H2S). Sulfate reduction can occur in both an energy consuming assimilatory pathway and an energy producing dissimilatory pathway. The assimilatory pathway, which is found in a wide range of organisms, produces reduced sulfur compounds for the biosynthesis of S-containing amino acids and does not lead to direct excretion of sulfide. In the dissimilatory pathway, which is restricted to obligatory anaerobic bacterial and archaeal lineages, sulfate (or sulfur) is the terminal electron acceptor of the respiratory chain producing large quantities of inorganic sulfide. Both pathways start from the activation of sulfate by reaction with ATP to form adenylyl sulfate (APS). In the assimilatory pathway APS is converted to 3'-phosphoadenylyl sulfate (PAPS) and then reduced to sulfite, and sulfite is further reduced to sulfide by the assimilatory sulfite reductase. In the dissimilatory pathway APS is directly reduced to sulfite, and sulfite is further reduced to sulfide by the dissimilatory sulfite reductase. The capacity for oxidation of sulfur is quite widespread among bacteria and archaea, comprising phototrophs and chemolithoautotrophs. The SOX (sulfur-oxidation) system is a well-known sulfur oxidation pathway and is found in both photosynthetic and non-photosynthetic sulfur-oxidizing bacteria. Green sulfur bacteria and purple sulfur bacteria carry out anoxygenic photosynthesis with reduced sulfur compounds such as sulfide and elemental sulfur, as well as thiosulfate (in some species with the SOX system), as the electron donor for photoautotrophic growth. In some chemolithoautotrophic sulfur oxidizers (such as Thiobacillus denitrificans), it has been suggested that dissimilatory sulfur reduction enzymes operate in the reverse direction, forming a sulfur oxidation pathway from sulfite to APS and then to sulfate.

Modules complete in this genome:
Assimilatory sulfate reduction, sulfate => H2S (M00176)
